A KEGG organism pathway
Organism: Ketogulonicigenium robustum (Prokaryotes > Bacteria > Alphaproteobacteria > Ketogulonicigenium)
Projected from a reference pathway through KEGG orthologs, so not all of it need apply to this organism.

## Reactions
3-Oxopropanoate => Acetyl-CoA. 3-Oxopropanoate + CoA + NAD+ <=> Acetyl-CoA + CO2 + NADH + H+ (R00705, EC 1.2.1.18, 1.2.1.27). Catalysed by malonate-semialdehyde dehydrogenase (acetylating) / methylmalonate-semialdehyde dehydrogenase: BVG79_01152.
3-Oxopropanoate => Acetyl-CoA. 3-Oxopropanoate + CoA + NADP+ <=> Acetyl-CoA + CO2 + NADPH + H+ (R00706, EC 1.2.1.18). Catalysed by malonate-semialdehyde dehydrogenase (acetylating) / methylmalonate-semialdehyde dehydrogenase: BVG79_01152.
Propanoyl-CoA => (S)-Methylmalonyl-CoA. ATP + Propanoyl-CoA + HCO3- <=> ADP + Orthophosphate + (S)-Methylmalonyl-CoA (R01859, EC 6.4.1.3). Catalysed by acetyl-CoA/propionyl-CoA/long-chain acyl-CoA carboxylase, biotin carboxylase, biotin carboxyl carrier protein: bccA (BVG79_p1000194).
2-Methylcitrate => (Z)-But-2-ene-1,2,3-tricarboxylate. 2-Methylcitrate <=> (Z)-But-2-ene-1,2,3-tricarboxylate + H2O (R04424, EC 4.2.1.79). Catalysed by 2-methylcitrate dehydratase: prpD (BVG79_01507).
(Z)-But-2-ene-1,2,3-tricarboxylate <=> (2S,3R)-3-Hydroxybutane-1,2,3-tricarboxylate. (2S,3R)-3-Hydroxybutane-1,2,3-tricarboxylate <=> (Z)-But-2-ene-1,2,3-tricarboxylate + H2O (R04425, EC 4.2.1.99). Catalysed by aconitate hydratase A / 2-methylisocitrate dehydratase: acnA (BVG79_01200).
(2S,3R)-3-Hydroxybutane-1,2,3-tricarboxylate <=> Succinate. (2S,3R)-3-Hydroxybutane-1,2,3-tricarboxylate <=> Pyruvate + Succinate (R00409, EC 4.1.3.30). Catalysed by methylisocitrate lyase: prpB (BVG79_01505).
Propanoyl-CoA <=> Propionyladenylate. Propionyladenylate + CoA <=> AMP + Propanoyl-CoA (R00926, EC 6.2.1.1). Catalysed by acetyl-CoA synthetase: acs (BVG79_01590).
Propionyladenylate <=> Propanoate. ATP + Propanoate <=> Diphosphate + Propionyladenylate (R01354, EC 6.2.1.1). Catalysed by acetyl-CoA synthetase: acs.
Enzyme N6-(dihydrolipoyl)lysine => Enzyme N6-(lipoyl)lysine. Enzyme N6-(dihydrolipoyl)lysine + NAD+ <=> Enzyme N6-(lipoyl)lysine + NADH + H+ (R07618, EC 1.8.1.4). Catalysed by dihydrolipoyl dehydrogenase: lpdA (BVG79_00125), pdhD (BVG79_01565).
Acetyl-CoA => Malonyl-CoA. ATP + Acetyl-CoA + HCO3- <=> ADP + Orthophosphate + Malonyl-CoA (R00742, EC 6.4.1.2). Catalysed by acetyl-CoA carboxylase, biotin carboxylase subunit: accC (BVG79_01462); acetyl-CoA carboxylase carboxyl transferase subunit alpha: accA (BVG79_00398); acetyl-CoA carboxylase carboxyl transferase subunit beta: accD (BVG79_00306); acetyl-CoA carboxylase biotin carboxyl carrier protein: accB (BVG79_01461); acetyl-CoA/propionyl-CoA/long-chain acyl-CoA carboxylase, biotin carboxylase, biotin carboxyl carrier protein: bccA.
(S)-Methylmalonate semialdehyde => Propanoyl-CoA. (S)-Methylmalonate semialdehyde + CoA + NAD+ <=> Propanoyl-CoA + CO2 + NADH + H+ (R00935, EC 1.2.1.27). Catalysed by malonate-semialdehyde dehydrogenase (acetylating) / methylmalonate-semialdehyde dehydrogenase: BVG79_01152.
Succinate <=> Succinyl-CoA. ATP + Succinate + CoA <=> ADP + Orthophosphate + Succinyl-CoA (R00405, EC 6.2.1.5). Catalysed by succinyl-CoA synthetase alpha subunit: sucD (BVG79_00129); succinyl-CoA synthetase beta subunit: sucC (BVG79_00130).

Name of this pathway: Propanoate metabolism - Ketogulonicigenium robustum
KEGG pathway kro00640
Class: Metabolism > Carbohydrate metabolism
